1-deoxy-D-xylulose 5-phosphate biosynthesis in Picea abies

Class: Metabolic intermediate biosynthesis. Proteins placed by automatic annotation (unreviewed entries).

Other members. Genes: DXS1 (A7LA00), DXS2A (A7LA01), DXS2B (A7LA02)
